AMP biosynthesis via de novo pathway in Leptospira weilii serovar Ranarum str. ICFT

Class: Purine metabolism. Proteins placed by automatic annotation (unreviewed entries).

Sub-pathway: AMP from IMP
Step 1 of 2: adenylosuccinate synthase (EC 6.3.4.4). Genes: purA (LEP1GSC060_0704, N1WDJ5)
  IMP + L-aspartate + GTP = N(6)-(1,2-dicarboxyethyl)-AMP + GDP + phosphate + 2 H(+) [RHEA:15753]
Step 2 of 2: adenylosuccinate lyase (EC 4.3.2.2). Genes: purB (LEP1GSC060_0812, N1WIZ9)
  (2S)-2-[5-amino-1-(5-phospho-beta-D-ribosyl)imidazole-4-carboxamido]succinate = 5-amino-1-(5-phospho-beta-D-ribosyl)imidazole-4-carboxamide + fumarate [RHEA:23920]
  N(6)-(1,2-dicarboxyethyl)-AMP = fumarate + AMP [RHEA:16853]
